Chorismate biosynthesis in Chitinimonas arctica

Class: Metabolic intermediate biosynthesis. Proteins placed by automatic annotation (unreviewed entries).

Sub-pathway: chorismate from D-erythrose 4-phosphate and phosphoenolpyruvate
Step 1 of 7: 3-deoxy-7-phosphoheptulonate synthase (EC 2.5.1.54). Genes: aroG (FNU76_11710, A0A516SFN7), FNU76_20195 (A0A516SK05)
  D-erythrose 4-phosphate + phosphoenolpyruvate + H2O = 7-phospho-2-dehydro-3-deoxy-D-arabino-heptonate + phosphate [RHEA:14717]
Step 2 of 7: 3-dehydroquinate synthase (EC 4.2.3.4). Genes: aroB (FNU76_09665, A0A516SEL9)
  7-phospho-2-dehydro-3-deoxy-D-arabino-heptonate = 3-dehydroquinate + phosphate [RHEA:21968]
Step 3 of 7: 3-dehydroquinate dehydratase (EC 4.2.1.10). Genes: aroQ (FNU76_14520, A0A516SMP5)
  3-dehydroquinate = 3-dehydroshikimate + H2O [RHEA:21096]
Step 4 of 7: shikimate dehydrogenase (NADP(+)) (EC 1.1.1.25). Genes: aroE (FNU76_13170, A0A516SGE9)
  shikimate + NADP(+) = 3-dehydroshikimate + NADPH + H(+) [RHEA:17737]
Step 5 of 7: shikimate kinase (EC 2.7.1.71). Genes: aroK (FNU76_09670, A0A516SEM7)
  shikimate + ATP = 3-phosphoshikimate + ADP + H(+) [RHEA:13121]
Step 6 of 7: 3-phosphoshikimate 1-carboxyvinyltransferase (EC 2.5.1.19). Genes: aroA (FNU76_18055, A0A516SIV7)
  3-phosphoshikimate + phosphoenolpyruvate = 5-O-(1-carboxyvinyl)-3-phosphoshikimate + phosphate [RHEA:21256]
Step 7 of 7: chorismate synthase (EC 4.2.3.5). Genes: aroC (FNU76_21530, A0A516SKN9)
  5-O-(1-carboxyvinyl)-3-phosphoshikimate = chorismate + phosphate [RHEA:21020]
